Protoporphyrin-IX biosynthesis in Formosa sediminum

Class: Porphyrin-containing compound metabolism. Proteins placed by automatic annotation (unreviewed entries).

Sub-pathway: 5-aminolevulinate from L-glutamyl-tRNA(Glu)
Step 1 of 2: glutamyl-tRNA reductase (EC 1.2.1.70). Genes: hemA (FNB79_03505, A0A516GNK3)
  (S)-4-amino-5-oxopentanoate + tRNA(Glu) + NADP(+) = L-glutamyl-tRNA(Glu) + NADPH + H(+) [RHEA:12344]
Step 2 of 2: glutamate-1-semialdehyde 2,1-aminomutase (EC 5.4.3.8). Genes: hemL (FNB79_01625, A0A516GMG6)
  (S)-4-amino-5-oxopentanoate = 5-aminolevulinate [RHEA:14265]

Sub-pathway: coproporphyrinogen-III from 5-aminolevulinate
Step 1 of 4: porphobilinogen synthase (EC 4.2.1.24). Genes: hemB (FNB79_03545, A0A516GNI9)
  2 5-aminolevulinate = porphobilinogen + 2 H2O + H(+) [RHEA:24064]
Step 4 of 4: uroporphyrinogen decarboxylase (EC 4.1.1.37). Genes: hemE (FNB79_03530, A0A516GNI4)
  uroporphyrinogen III + 4 H(+) = coproporphyrinogen III + 4 CO2 [RHEA:19865]

Sub-pathway: protoporphyrinogen-IX from coproporphyrinogen-III (AdoMet route)
Step 1 of 1: coproporphyrinogen dehydrogenase (EC 1.3.98.3). Genes: hemN (FNB79_01750, A0A516GMZ3)
  coproporphyrinogen III + 2 S-adenosyl-L-methionine = protoporphyrinogen IX + 2 5'-deoxyadenosine + 2 L-methionine + 2 CO2 [RHEA:15425]

Sub-pathway: protoporphyrin-IX from protoporphyrinogen-IX
Step 1 of 1: protoporphyrinogen IX dehydrogenase (quinone) (EC 1.3.5.3). Genes: hemG (FNB79_07915, A0A516GQV7)
  protoporphyrinogen IX + 3 a menaquinone = protoporphyrin IX + 3 a menaquinol [RHEA:27409]
  protoporphyrinogen IX + 3 a ubiquinone = protoporphyrin IX + 3 a ubiquinol [RHEA:63936]
  protoporphyrinogen IX + 3 a quinone = protoporphyrin IX + 3 a quinol [RHEA:65032]
Step 1 of 1. Genes: FNB79_03480 (A0A516GNH2)
  protoporphyrinogen IX + 3 A = protoporphyrin IX + 3 AH2 [RHEA:62000]
